UMP biosynthesis via de novo pathway in Sphingobium fluviale

Class: Pyrimidine metabolism. Proteins placed by automatic annotation (unreviewed entries).

Sub-pathway: (S)-dihydroorotate from bicarbonate
Step 1 of 3: carbamoyl-phosphate synthase (glutamine-hydrolyzing) (EC 6.3.5.5); glutaminase (EC 3.5.1.2). Genes: carA (EQG66_11295, A0A4Q1KF88)
  hydrogencarbonate + L-glutamine + 2 ATP + H2O = carbamoyl phosphate + L-glutamate + 2 ADP + phosphate + 2 H(+) [RHEA:18633]
  L-glutamine + H2O = L-glutamate + NH4(+) [RHEA:15889]
Step 1 of 3: carbamoyl-phosphate synthase (glutamine-hydrolyzing) (EC 6.3.5.5); carbamoyl-phosphate synthase (ammonia) (EC 6.3.4.16). Genes: carB (EQG66_11285, A0A4Q1KFS3)
  hydrogencarbonate + L-glutamine + 2 ATP + H2O = carbamoyl phosphate + L-glutamate + 2 ADP + phosphate + 2 H(+) [RHEA:18633]
  hydrogencarbonate + NH4(+) + 2 ATP = carbamoyl phosphate + 2 ADP + phosphate + 2 H(+) [RHEA:18029]
Step 2 of 3: aspartate carbamoyltransferase (EC 2.1.3.2). Genes: pyrB (EQG66_05985, A0A4Q1KJW8)
  carbamoyl phosphate + L-aspartate = N-carbamoyl-L-aspartate + phosphate + H(+) [RHEA:20013]

Sub-pathway: orotate from (S)-dihydroorotate (quinone route)
Step 1 of 1: dihydroorotate dehydrogenase (quinone) (EC 1.3.5.2). Genes: pyrD (EQG66_06665, A0A4Q1KI00)
  (S)-dihydroorotate + a quinone = orotate + a quinol [RHEA:30187]

Sub-pathway: UMP from orotate
Step 1 of 2: orotate phosphoribosyltransferase (EC 2.4.2.10). Genes: pyrE (EQG66_07385, A0A4Q1KIA0)
  orotidine 5'-phosphate + diphosphate = orotate + 5-phospho-alpha-D-ribose 1-diphosphate [RHEA:10380]
Step 2 of 2: orotidine-5'-phosphate decarboxylase (EC 4.1.1.23). Genes: pyrF (EQG66_10190, A0A4Q1KGH0)
  orotidine 5'-phosphate + H(+) = UMP + CO2 [RHEA:11596]
